Organism: Rattus norvegicus (translated from human by orthology)

Regulation collected from pathway and interaction resources:
Myc (Myc proto-oncogene protein) inhibits [this gene product] [SPIKE; PMID 17093053]
Binding partners, no direction known: C5h1orf94 [HuRI, IntAct; PMID 25416956, 31515488, 32296183]

Target: Nfkbid
Identifier: F1M2B5